A KEGG organism pathway
Organism: Thermothielavioides terrestris (Eukaryotes > Fungi > Ascomycetes > Sordariomycetes)
The steps and any description are KEGG's general ones. This genome's genes are matched to them by orthology.

## Reaction sequence 1
Step 1: Pectin => Pectate. Pectin + n H2O <=> n Methanol + Pectate (R02362, EC 3.1.1.11). Catalysed by pectinesterase: THITE_34437.
Step 2: Pectate => Digalacturonate. Pectate + H2O <=> Digalacturonate + Pectate (R02360, EC 3.2.1.15). Catalysed by polygalacturonase: THITE_122351, THITE_2116431.
Step 3: Digalacturonate => D-Galacturonate. Digalacturonate + H2O <=> 2 D-Galacturonate (R07413, EC 3.2.1.67). Catalysed by galacturan 1,4-alpha-galacturonidase: THITE_165277, THITE_2037962.

## Reaction sequence 2 (genes listed for only part of it)
Step 1: D-Galacturonate => L-Galactonate. L-Galactonate + NADP+ <=> D-Galacturonate + NADPH + H+ (R07676, EC 1.1.1.365, 1.1.1.-). Catalysed by D-galacturonate reductase: THITE_2152890; D-galacturonate reductase: THITE_2111398. Alternatively: L-Galactonate + NAD+ <=> D-Galacturonate + NADH + H+ (R10565, EC 1.1.1.-). Catalysed by D-galacturonate reductase: THITE_2152890.
Step 2: L-Galactonate => 2-Dehydro-3-deoxy-L-galactonate. L-Galactonate <=> 2-Dehydro-3-deoxy-L-galactonate + H2O (R10532, EC 4.2.1.146). Catalysed by L-galactonate dehydratase: THITE_2153466.
Step 3: 2-Dehydro-3-deoxy-L-galactonate => L-Glyceraldehyde. 2-Dehydro-3-deoxy-L-galactonate <=> Pyruvate + L-Glyceraldehyde (R10550, EC 4.1.2.54). Catalysed by L-threo-3-deoxy-hexylosonate aldolase: THITE_2107318.
Step 4: L-Glyceraldehyde => Glycerol. Reaction R10563. No gene is listed for this step.

## Further reactions
UDP-glucose <=> UDP-glucuronate. UDP-glucose + H2O + 2 NAD+ <=> UDP-glucuronate + 2 NADH + 2 H+ (R00286, EC 1.1.1.22). Catalysed by UDPglucose 6-dehydrogenase: THITE_128638, THITE_2053513.
D-Glucuronate <=> L-Gulonate. L-Gulonate + NADP+ <=> D-Glucuronate + NADPH + H+ (R01481, EC 1.1.1.2). Catalysed by alcohol dehydrogenase (NADP+): THITE_2093404, THITE_2118200.
L-Xylulose <=> Xylitol. Xylitol + NADP+ <=> L-Xylulose + NADPH + H+ (R01904, EC 1.1.1.10). Catalysed by L-xylulose reductase: THITE_2109051; L-xylulose reductase: THITE_2108357.
Xylitol <=> D-Xylulose. Xylitol + NAD+ <=> D-Xylulose + NADH + H+ (R01896, EC 1.1.1.14, 1.1.1.9). Catalysed by L-iditol 2-dehydrogenase: THITE_2111393, THITE_2122704; D-xylulose reductase: THITE_2120696.
D-Xylulose <=> D-Xylulose 5-phosphate. ATP + D-Xylulose <=> ADP + D-Xylulose 5-phosphate (R01639, EC 2.7.1.17). Catalysed by xylulokinase: THITE_2118925.
D-Glucose 1-phosphate => UDP-glucose. UTP + D-Glucose 1-phosphate <=> Diphosphate + UDP-glucose (R00289, EC 2.7.7.9). Catalysed by UTP--glucose-1-phosphate uridylyltransferase: THITE_2121787.
Xylitol <=> D-Xylose. Xylitol + NADP+ <=> D-Xylose + NADPH + H+ (R01431, EC 1.1.1.307, 1.1.1.431). Catalysed by D-xylose reductase: THITE_2121064.
D-Xylose => D-Xylonolactone. D-Xylose + NADP+ <=> D-Xylonolactone + NADPH + H+ (R01430, EC 1.1.1.179). Catalysed by D-xylose 1-dehydrogenase (NADP+, D-xylono-1,5-lactone-forming): THITE_2124422.
D-Xylose => Xylitol. Xylitol + NAD+ <=> D-Xylose + NADH + H+ (R09477, EC 1.1.1.307, 1.1.1.430). Catalysed by D-xylose reductase: THITE_2121064.
Pectate => D-Galacturonate. Pectate + H2O <=> D-Galacturonate + Pectate (R01982, EC 3.2.1.15, 3.2.1.67). Catalysed by polygalacturonase: THITE_122351, THITE_2116431; galacturan 1,4-alpha-galacturonidase: THITE_165277, THITE_2037962.
2-Dehydro-3-deoxy-D-gluconate <=> (4S)-4,6-Dihydroxy-2,5-dioxohexanoate. 2-Dehydro-3-deoxy-D-gluconate + NAD+ <=> (4S)-4,6-Dihydroxy-2,5-dioxohexanoate + NADH + H+ (R01542, EC 1.1.1.127). Catalysed by 2-dehydro-3-deoxy-D-gluconate 5-dehydrogenase: THITE_2111388.
D-Ribulose 5-phosphate <=> D-Xylulose 5-phosphate (R01529, EC 5.1.3.1). Catalysed by ribulose-phosphate 3-epimerase: THITE_2086916.
D-Ribulose <=> D-Ribulose 5-phosphate. ATP + D-Ribulose <=> ADP + D-Ribulose 5-phosphate (R01526, EC 2.7.1.47). Catalysed by D-ribulokinase: THITE_2093193.
L-Arabitol <=> L-Xylulose. L-Arabitol + NAD+ <=> L-Xylulose + NADH + H+ (R01903, EC 1.1.1.12). Catalysed by L-arabinitol 4-dehydrogenase: THITE_2121399.

This pathway is Pentose and glucuronate interconversions - Thermothielavioides terrestris.
KEGG pathway ttt00040
Class: Metabolism > Carbohydrate metabolism

## Modules complete in this genome
Pectin degradation (M00081)
